# Phenylalanine metabolism - Symmachiella dynata
KEGG pathway sdyn00360
Organism: Symmachiella dynata (Prokaryotes > Bacteria > Planctomycetota > Symmachiella)
Derived from the reference map by orthology, which does not show that the pathway is active here.
Class: Metabolism > Amino acid metabolism

Reactions
Phenylacetic acid => Phenylacetyl-CoA. ATP + Phenylacetic acid + CoA <=> AMP + Diphosphate + Phenylacetyl-CoA (R02539, EC 6.2.1.30). Catalysed by phenylacetate-CoA ligase: paaK_2 (Mal52_55150).
(3S)-3-Hydroxyadipyl-CoA => 3-Oxoadipyl-CoA. (3S)-3-Hydroxyadipyl-CoA + NAD+ <=> 3-Oxoadipyl-CoA + NADH + H+ (R06941, EC 1.1.1.157). Catalysed by 3-hydroxybutyryl-CoA dehydrogenase: mmgB (Mal52_39190).
Phenylpyruvate <=> L-Phenylalanine. L-Phenylalanine + 2-Oxoglutarate <=> Phenylpyruvate + L-Glutamate (R00694, EC 2.6.1.1, 2.6.1.9). Catalysed by aspartate aminotransferase: Mal52_34310, Mal52_48440; histidinol-phosphate aminotransferase: hisC (Mal52_16120).
2-Phenylacetamide => Phenylacetic acid. 2-Phenylacetamide + H2O <=> Phenylacetic acid + Ammonia (R02540, EC 3.5.1.4). Catalysed by amidase: gatA_1 (Mal52_02430).
